A KEGG organism pathway
Organism: Paraburkholderia phymatum (Prokaryotes > Bacteria > Betaproteobacteria > Paraburkholderia)
The steps and any description are KEGG's general ones. This genome's genes are matched to them by orthology.

## Reaction sequence 1
(1) Hydroxyproline <=> cis-4-Hydroxy-D-proline (R03296, EC 5.1.1.8). Catalysed by 4-hydroxyproline epimerase: Bphy_4667.
(2) cis-4-Hydroxy-D-proline => 1-Pyrroline-4-hydroxy-2-carboxylate. cis-4-Hydroxy-D-proline + Acceptor <=> 1-Pyrroline-4-hydroxy-2-carboxylate + Reduced acceptor (R11428, EC 1.5.99.-). Catalysed by D-hydroxyproline dehydrogenase subunit beta: Bphy_4668; D-hydroxyproline dehydrogenase subunit alpha: Bphy_4670; D-hydroxyproline dehydrogenase subunit gamma: Bphy_4669, Bphy_6587.
(3) 1-Pyrroline-4-hydroxy-2-carboxylate => 2,5-Dioxopentanoate. 1-Pyrroline-4-hydroxy-2-carboxylate + H2O <=> 2,5-Dioxopentanoate + Ammonia (R02280, EC 3.5.4.22). Catalysed by 1-pyrroline-4-hydroxy-2-carboxylate deaminase: Bphy_4666.
(4) 2,5-Dioxopentanoate => 2-Oxoglutarate. 2,5-Dioxopentanoate + NADP+ + H2O <=> 2-Oxoglutarate + NADPH + H+ (R00264, EC 1.2.1.26). Catalysed by 2,5-dioxopentanoate dehydrogenase: Bphy_4441, Bphy_6526, Bphy_6713.

## Reaction sequence 2 (genes listed for only part of it)
(1) D-Arginine => 5-Guanidino-2-oxopentanoate. Reaction R11018. No gene is listed for this step.
(2) 5-Guanidino-2-oxopentanoate => L-Arginine. 5-Guanidino-2-oxopentanoate + NADH + H+ + Ammonia <=> L-Arginine + NAD+ + H2O (R11031, EC 1.4.1.25). Catalysed by L-arginine dehydrogenase: Bphy_3431. Alternatively: 5-Guanidino-2-oxopentanoate + NADPH + H+ + Ammonia <=> L-Arginine + NADP+ + H2O (R11032, EC 1.4.1.25). Catalysed by L-arginine dehydrogenase: Bphy_3431.

## Further reactions
* L-Alanine <=> D-Alanine (R00401, EC 5.1.1.1). Catalysed by alanine racemase: Bphy_1359.
* D-Alanine => D-Alanyl-D-alanine. ATP + 2 D-Alanine <=> ADP + Orthophosphate + D-Alanyl-D-alanine (R01150, EC 6.3.2.4). Catalysed by D-alanine-D-alanine ligase: Bphy_2671, Bphy_7633.
* L-Aspartate <=> D-Aspartate (R00491, EC 5.1.1.13). Catalysed by aspartate racemase: Bphy_5339, Bphy_5638, Bphy_5991.
* D-Glutamine => D-Glutamate. D-Glutamine + H2O <=> D-Glutamate + Ammonia (R01579, EC 3.5.1.2). Catalysed by glutaminase: Bphy_5773.
* D-Glutamate => UDP-N-acetylmuramoyl-L-alanyl-D-glutamate. ATP + UDP-N-acetylmuramoyl-L-alanine + D-Glutamate <=> ADP + Orthophosphate + UDP-N-acetylmuramoyl-L-alanyl-D-glutamate (R02783, EC 6.3.2.9). Catalysed by UDP-N-acetylmuramoylalanine--D-glutamate ligase: Bphy_2675.
* L-Glutamate <=> D-Glutamate (R00260, EC 5.1.1.3). Catalysed by glutamate racemase: Bphy_1943.
* D-Phenylalanine => Phenylpyruvate. D-Phenylalanine + H2O + Quinone <=> Phenylpyruvate + Ammonia + Hydroquinone (R01374, EC 1.4.5.1). Catalysed by D-amino-acid dehydrogenase: Bphy_0765, Bphy_4708.
* L-Proline <=> D-Proline (R01255, EC 5.1.1.4). Catalysed by proline racemase: Bphy_3344.
* LL-2,6-Diaminoheptanedioate <=> meso-2,6-Diaminoheptanedioate (R02735, EC 5.1.1.7). Catalysed by diaminopimelate epimerase: Bphy_0076.
* meso-2,6-Diaminoheptanedioate => L-Lysine. meso-2,6-Diaminoheptanedioate <=> L-Lysine + CO2 (R00451, EC 4.1.1.20). Catalysed by diaminopimelate decarboxylase: Bphy_2802.

## Compounds on the reference map, across all species
Pyruvate; L-Glutamate; 2-Oxoglutarate; Oxaloacetate; Glycine; L-Alanine; L-Lysine; L-Aspartate; L-Arginine; L-Glutamine; L-Serine; L-Methionine; L-Ornithine; L-Phenylalanine; Acetaldehyde; L-Cysteine; D-Alanine; Putrescine; L-Histidine; L-Proline; Phenylpyruvate; L-Threonine; D-Glutamate; D-Aspartate; 5-Aminopentanoate; 2,5-Dioxopentanoate; D-Ornithine; N-Acetyl-L-glutamate; LL-2,6-Diaminoheptanedioate; meso-2,6-Diaminoheptanedioate; UDP-N-acetylmuramoyl-L-alanyl-D-glutamate; D-Lysine; D-Serine; D-Proline; D-Arginine; D-Cysteine; D-Glutamine; D-Threonine; D-Methionine; D-Alanyl-D-alanine; 5-Amino-2-oxopentanoic acid; Hydroxyproline; 4-Methylthio-2-oxobutanoic acid; Bacitracin; Cadaverine; D-Lombricine; 5-Oxo-D-proline; D-Phenylalanine; N-Phospho-D-lombricine; 6-Amino-2-oxohexanoate; 2-Amino-4-oxopentanoic acid; cis-4-Hydroxy-D-proline; 1-Pyrroline-2-carboxylate; 5-Guanidino-2-oxopentanoate; 5-D-Glutamyl-D-glutamyl-peptide; (2R,4S)-2,4-Diaminopentanoate; O-D-Alanyl-poly(ribitol phosphate); 1-Pyrroline-4-hydroxy-2-carboxylate; D-Alanyl-alanyl-poly(glycerolphosphate); (2R,5S)-2,5-Diaminohexanoate; N-Acetyl-D-phenylalanine; 2-Amino-5-oxohexanoate; Linatine; 2-Oxo-4-hydroxy-5-aminovalerate; Pyrrole-2-carboxylate; D-Histidine; Staphylopine; (2S)-2-Amino-4-{[(1R)-1-carboxy-2-(1H-imidazol-4-yl)ethyl]amino}butanoate; N-Acetyl-D-glutamate

The pathway described above: D-Amino acid metabolism - Paraburkholderia phymatum
KEGG pathway bph00470
Class: Metabolism > Metabolism of other amino acids

## Modules complete in this genome
* Hydroxyproline degradation, trans-4-hydroxy-L-proline => 2-oxoglutarate (M00948)

## Related pathways
* Glycolysis / Gluconeogenesis; Citrate cycle (TCA cycle); Alanine, aspartate and glutamate metabolism; Glycine, serine and threonine metabolism; Cysteine and methionine metabolism; Lysine biosynthesis; Lysine degradation; Arginine and proline metabolism; Histidine metabolism; Phenylalanine metabolism; Peptidoglycan biosynthesis; Pyruvate metabolism
